EMBL GEMs Sphingorhabdus flavimaris SMR4y: Membrane bioenergetics
Organism: Sphingorhabdus flavimaris SMR4y
3 reactions and 1 gene.
The model file names no subsystems; reactions are grouped by the subsystem or pathway that their identifiers have in BiGG, VMH, KEGG or MetaCyc, so a group may be only a fragment of its pathway.

reaction | equation | compartment | EC | gene rule | PMID
FMN reductase  NADPH dependent | FMN + H+ + NADPH -> NADP+ + Flavin mononucleotide reduced | cytosol | - | - | -
NADH dehydrogenase  Menaquinone 7  no proton | H+ + NADH + Menaquinone 7 -> NAD+ + Menaquinol 7 | cytosol | - | WP_089134203.1 | -
Nitrate reductase | 2 H+ [cytosol] + Nitrate [cytosol] + Menaquinol 7 [cytosol] -> H2O [cytosol] + Nitrite [cytosol] + 2 H+ [extracellular space] + Menaquinone 7 [cytosol] | several | - | - | -